KDO(2)-lipid A biosynthesis in Bradyrhizobium rifense

Class: Glycolipid biosynthesis. Proteins placed by automatic annotation (unreviewed entries).

Other members. Genes: acpP (FXB40_04360, A0A5D3KLZ8)
